# Pyrimidine metabolism - Aegilops tauschii (wheat D)
KEGG pathway ats00240
Organism: Aegilops tauschii (wheat D) (Eukaryotes > Plants > Monocots > Grass family)
Derived from the reference map by orthology, which does not show that the pathway is active here.
Class: Metabolism > Nucleotide metabolism

[Pyrimidine degradation, uracil => beta-alanine, thymine => 3-aminoisobutanoate (module M00046, complete in this genome)]
(1) Uracil <=> 5,6-Dihydrouracil. 5,6-Dihydrouracil + NADP+ <=> Uracil + NADPH + H+ (R00978, EC 1.3.1.2). Catalysed by dihydropyrimidine dehydrogenase (NADP+): 109755593.
(2) 5,6-Dihydrouracil <=> 3-Ureidopropionate. 5,6-Dihydrouracil + H2O <=> 3-Ureidopropionate (R02269, EC 3.5.2.2). Catalysed by dihydropyrimidinase: 109739532, 109765984.
(3) 3-Ureidopropionate => beta-Alanine. 3-Ureidopropionate + H2O <=> beta-Alanine + CO2 + Ammonia (R00905, EC 3.5.1.6). Catalysed by beta-ureidopropionase: 109765272.
(4) New starting compound: Thymine <=> (R)-5,6-Dihydrothymine. (R)-5,6-Dihydrothymine + NADP+ <=> Thymine + NADPH + H+ (R01415, EC 1.3.1.2). Catalysed by dihydropyrimidine dehydrogenase (NADP+): 109755593.
(5) (R)-5,6-Dihydrothymine <=> (R)-3-Ureidoisobutyrate. (R)-5,6-Dihydrothymine + H2O <=> (R)-3-Ureidoisobutyrate (R03055, EC 3.5.2.2). Catalysed by dihydropyrimidinase: 109739532, 109765984.
(6) (R)-3-Ureidoisobutyrate => (R)-3-Amino-2-methylpropanoate. (R)-3-Ureidoisobutyrate + H2O <=> (R)-3-Amino-2-methylpropanoate + CO2 + Ammonia (R04666, EC 3.5.1.6). Catalysed by beta-ureidopropionase: 109765272.

[Pyrimidine deoxyribonucleotide biosynthesis, UDP => dTTP (module M00938, complete in this genome)]
(1) UDP => dUDP. dUDP + Thioredoxin disulfide + H2O <=> Thioredoxin + UDP (R02018, EC 1.17.4.1). Catalysed by ribonucleoside-diphosphate reductase subunit M1: 109759604, 109742339; ribonucleoside-diphosphate reductase subunit M2: 109769404.
(2) dUDP <=> dUTP. ATP + dUDP <=> ADP + dUTP (R02331, EC 2.7.4.6). Catalysed by nucleoside-diphosphate kinase: 109752075, 109755276, 109745573.
(3) dUTP => dUMP. dUTP + H2O <=> dUMP + Diphosphate (R02100, EC 3.6.1.23). Catalysed by dUTP diphosphatase: 109734040, 109766745, 109756322, 109767822, 109784083, 109772637, 109731458, 109771161, 109759287, 109742269.
(4) dUMP => dTMP. dUMP + 5,10-Methylenetetrahydrofolate <=> Dihydrofolate + dTMP (R02101, EC 2.1.1.45). Catalysed by dihydrofolate reductase / thymidylate synthase: 109782258.
(5) dTMP => dTDP. ATP + dTMP <=> ADP + dTDP (R02094, EC 2.7.4.9). Catalysed by dTMP kinase: 109750763.
(6) dTDP <=> dTTP. ATP + dTDP <=> ADP + dTTP (R02093, EC 2.7.4.6). Catalysed by nucleoside-diphosphate kinase: 109752075, 109755276, 109745573.

[Pyrimidine ribonucleotide biosynthesis, UMP => UDP/UTP,CDP/CTP (module M00052, complete in this genome)]
(1) UMP <=> UDP. ATP + UMP <=> ADP + UDP (R00158, EC 2.7.4.14, 2.7.4.22). Catalysed by uridylate kinase: 109778068; UMP-CMP kinase: 109776431, 109770959, 109756452, 109773617, 109732607.
(2) UDP <=> UTP. ATP + UDP <=> ADP + UTP (R00156, EC 2.7.4.6). Catalysed by nucleoside-diphosphate kinase: 109752075, 109755276, 109745573.
(3) UTP => CTP. ATP + UTP + Ammonia <=> ADP + Orthophosphate + CTP (R00571, EC 6.3.4.2). Catalysed by CTP synthase: 109755701, 109762101, 109741041, 109744911, 109759789. Alternatively: ATP + UTP + L-Glutamine + H2O <=> ADP + Orthophosphate + CTP + L-Glutamate (R00573, EC 6.3.4.2). Catalysed by CTP synthase: 109755701, 109762101, 109741041, 109744911, 109759789.
(4) CTP <=> CDP. ATP + CDP <=> ADP + CTP (R00570, EC 2.7.4.6). Catalysed by nucleoside-diphosphate kinase: 109752075, 109755276, 109745573.

[Deoxyribonucleotide biosynthesis, ADP/GDP/CDP/UDP => dATP/dGTP/dCTP/dUTP (module M00053, complete in this genome)]
(1) ADP => dADP. dADP + Thioredoxin disulfide + H2O <=> Thioredoxin + ADP (R02017, EC 1.17.4.1). Catalysed by ribonucleoside-diphosphate reductase subunit M1: 109759604, 109742339; ribonucleoside-diphosphate reductase subunit M2: 109769404.
(2) dADP => dATP. ATP + dADP <=> ADP + dATP (R01137, EC 2.7.4.6). Catalysed by nucleoside-diphosphate kinase: 109752075, 109755276, 109745573.
(3) New starting compound: GDP => dGDP. dGDP + Thioredoxin disulfide + H2O <=> GDP + Thioredoxin (R02019, EC 1.17.4.1). Catalysed by ribonucleoside-diphosphate reductase subunit M1: 109759604, 109742339; ribonucleoside-diphosphate reductase subunit M2: 109769404.
(4) dGDP => dGTP. ATP + dGDP <=> ADP + dGTP (R01857, EC 2.7.4.6). Catalysed by nucleoside-diphosphate kinase: 109752075, 109755276, 109745573.
(5) New starting compound: CDP => dCDP. dCDP + Thioredoxin disulfide + H2O <=> Thioredoxin + CDP (R02024, EC 1.17.4.1). Catalysed by ribonucleoside-diphosphate reductase subunit M1: 109759604, 109742339; ribonucleoside-diphosphate reductase subunit M2: 109769404.
(6) dCDP <=> dCTP. ATP + dCDP <=> ADP + dCTP (R02326, EC 2.7.4.6). Catalysed by nucleoside-diphosphate kinase: 109752075, 109755276, 109745573.
(7) New starting compound: UDP => dUDP. Reaction R02018 (109759604, 109742339, 109769404), as in step 1 of module M00938.
(8) dUDP <=> dUTP. Reaction R02331 (109752075, 109755276, 109745573), as in step 2 of module M00938.

[Further reactions]
  L-Glutamine => Carbamoyl phosphate. 2 ATP + L-Glutamine + HCO3- + H2O <=> 2 ADP + Orthophosphate + L-Glutamate + Carbamoyl phosphate (R00575, EC 6.3.5.5). Catalysed by carbamoyl-phosphate synthase large subunit: 109761892; carbamoyl-phosphate synthase small subunit: 109731414.
  Carbamoyl phosphate => N-Carbamoyl-L-aspartate. Carbamoyl phosphate + L-Aspartate <=> Orthophosphate + N-Carbamoyl-L-aspartate (R01397, EC 2.1.3.2). Catalysed by aspartate carbamoyltransferase catalytic subunit: 109775616.
  N-Carbamoyl-L-aspartate <=> (S)-Dihydroorotate. (S)-Dihydroorotate + H2O <=> N-Carbamoyl-L-aspartate (R01993, EC 3.5.2.3). Catalysed by dihydroorotase: 109771678.
  (S)-Dihydroorotate <=> Orotate. (S)-Dihydroorotate + Quinone <=> Orotate + Hydroquinone (R01868, EC 1.3.5.2). Catalysed by dihydroorotate dehydrogenase: 109733898.
  Orotate + 5-Phospho-alpha-D-ribose 1-diphosphate <=> Orotidine 5'-phosphate. Orotidine 5'-phosphate + Diphosphate <=> Orotate + 5-Phospho-alpha-D-ribose 1-diphosphate (R01870, EC 2.4.2.10). Catalysed by uridine monophosphate synthetase: 109765820, 109765822, 109765832.
  Orotidine 5'-phosphate => UMP. Orotidine 5'-phosphate <=> UMP + CO2 (R00965, EC 4.1.1.23). Catalysed by uridine monophosphate synthetase: 109765820, 109765822, 109765832.
  Uracil => UMP. UMP + Diphosphate <=> Uracil + 5-Phospho-alpha-D-ribose 1-diphosphate (R00966, EC 2.4.2.9). Catalysed by uracil phosphoribosyltransferase: 109751167.
  UMP => Uridine. UMP + H2O <=> Uridine + Orthophosphate (R00963, EC 3.1.3.5). Catalysed by 5'/3'-nucleotidase: 109770846, 109784434.
  Uridine => UMP. ATP + Uridine <=> ADP + UMP (R00964, EC 2.7.1.48). Catalysed by uridine kinase: 109734042, 109752101, 109768326, 109766944.
  Uracil <=> Pseudouridine 5'-phosphate. Uracil + D-Ribose 5-phosphate <=> Pseudouridine 5'-phosphate + H2O (R01055, EC 4.2.1.70). Catalysed by pseudouridylate synthase: 109783000.
  Uridine => UMP. UTP + Uridine <=> UDP + UMP (R00967). Catalysed by uridine kinase: 109734042, 109752101, 109768326, 109766944.
  Uridine => UMP. GTP + Uridine <=> GDP + UMP (R00968, EC 2.7.1.48). Catalysed by uridine kinase: 109734042, 109752101, 109768326, 109766944.
  Uridine => UMP. ITP + Uridine <=> IDP + UMP (R00970). Catalysed by uridine kinase: 109734042, 109752101, 109768326, 109766944.
  Uridine => Uracil. Uridine + H2O <=> Uracil + D-Ribose (R01080, EC 3.2.2.3). Catalysed by uridine nucleosidase: 109739976, 109746705, 109733745.
  Uridine => UMP. dGTP + Uridine <=> dGDP + UMP (R01880). Catalysed by uridine kinase: 109734042, 109752101, 109768326, 109766944.
  Uridine => UMP. dTTP + Uridine <=> dTDP + UMP (R02097). Catalysed by uridine kinase: 109734042, 109752101, 109768326, 109766944.
  Uridine => UMP. dCTP + Uridine <=> dCDP + UMP (R02327). Catalysed by uridine kinase: 109734042, 109752101, 109768326, 109766944.
  Uridine => UMP. dUTP + Uridine <=> dUDP + UMP (R02332). Catalysed by uridine kinase: 109734042, 109752101, 109768326, 109766944.
  UDP => UMP. UDP + H2O <=> UMP + Orthophosphate (R00155, EC 3.6.1.5). Catalysed by apyrase: 109733038; apyrase: 109746380, 109756907, 109734997, 109735821, 109752413, 109734741, 109762626, 109754172.
  dUMP => dUDP. ATP + dUMP <=> ADP + dUDP (R02098, EC 2.7.4.9). Catalysed by dTMP kinase: 109750763.
  dUMP => Deoxyuridine. dUMP + H2O <=> Deoxyuridine + Orthophosphate (R02102, EC 3.1.3.5, 3.1.3.89). Catalysed by 5'/3'-nucleotidase: 109770846, 109784434; 5'-deoxynucleotidase: 109740133, 109781867.
  Deoxyuridine => dUMP. ATP + Deoxyuridine <=> ADP + dUMP (R02099, EC 2.7.1.21). Catalysed by thymidine kinase: 109732574.
  dTMP => Thymidine. dTMP + H2O <=> Thymidine + Orthophosphate (R01569, EC 3.1.3.5, 3.1.3.89). Catalysed by 5'/3'-nucleotidase: 109770846, 109784434; 5'-deoxynucleotidase: 109740133, 109781867.
  Thymidine => dTMP. ATP + Thymidine <=> ADP + dTMP (R01567, EC 2.7.1.21). Catalysed by thymidine kinase: 109732574.
  dTDP => dTMP. dTDP + H2O <=> dTMP + Orthophosphate (R02092, EC 3.6.1.5). Catalysed by apyrase: 109733038; apyrase: 109746380, 109756907, 109734997, 109735821, 109752413, 109734741, 109762626, 109754172.
  dTTP => dTDP. dTTP + H2O <=> dTDP + Orthophosphate (R02095, EC 3.6.1.5). Catalysed by apyrase: 109733038; apyrase: 109746380, 109756907, 109734997, 109735821, 109752413, 109734741, 109762626, 109754172.
  dTTP => dTMP. dTTP + H2O <=> dTMP + Diphosphate (R11323, EC 3.6.1.9). Catalysed by ectonucleotide pyrophosphatase/phosphodiesterase family member 1/3: 109769794.
  UTP => UDP. UTP + H2O <=> UDP + Orthophosphate (R00159, EC 3.6.1.5). Catalysed by apyrase: 109733038; apyrase: 109746380, 109756907, 109734997, 109735821, 109752413, 109734741, 109762626, 109754172.
  UTP => UMP. UTP + H2O <=> UMP + Diphosphate (R00662, EC 3.6.1.9). Catalysed by ectonucleotide pyrophosphatase/phosphodiesterase family member 1/3: 109769794.
  CTP => CMP. CTP + H2O <=> CMP + Diphosphate (R00515, EC 3.6.1.9). Catalysed by ectonucleotide pyrophosphatase/phosphodiesterase family member 1/3: 109769794.
  Cytidine => CMP. ATP + Cytidine <=> ADP + CMP (R00513, EC 2.7.1.48). Catalysed by uridine kinase: 109734042, 109752101, 109768326, 109766944.
  CMP => Cytidine. CMP + H2O <=> Cytidine + Orthophosphate (R00511, EC 3.1.3.5, 3.1.3.91). Catalysed by 5'/3'-nucleotidase: 109770846, 109784434; 7-methylguanosine nucleotidase: 109775567.
  Cytidine => CMP. UTP + Cytidine <=> UDP + CMP (R00516). Catalysed by uridine kinase: 109734042, 109752101, 109768326, 109766944.
  CMP <=> CDP. ATP + CMP <=> ADP + CDP (R00512, EC 2.7.4.14). Catalysed by UMP-CMP kinase: 109776431, 109770959, 109756452, 109773617, 109732607.
  CDP => CMP. CDP + H2O <=> CMP + Orthophosphate (R00514, EC 3.6.1.5). Catalysed by apyrase: 109733038; apyrase: 109746380, 109756907, 109734997, 109735821, 109752413, 109734741, 109762626, 109754172.
  dCTP => dCMP. dCTP + H2O <=> dCMP + Diphosphate (R01668, EC 3.6.1.12). Catalysed by dCTP diphosphatase: 109745662, 109759876.
  dCMP => dUMP. dCMP + H2O <=> dUMP + Ammonia (R01663, EC 3.5.4.12). Catalysed by dCMP deaminase: 109753741.
  dCMP => Deoxycytidine. dCMP + H2O <=> Deoxycytidine + Orthophosphate (R01664, EC 3.1.3.5, 3.1.3.89). Catalysed by 5'/3'-nucleotidase: 109770846, 109784434; 5'-deoxynucleotidase: 109740133, 109781867.
  dCMP <=> dCDP. ATP + dCMP <=> ADP + dCDP (R01665, EC 2.7.4.14). Catalysed by UMP-CMP kinase: 109776431, 109770959, 109756452, 109773617, 109732607.
  2'-Deoxy-5-hydroxymethylcytidine-5'-diphosphate => 2'-Deoxy-5-hydroxymethylcytidine-5'-triphosphate. 2'-Deoxy-5-hydroxymethylcytidine-5'-diphosphate + ATP <=> 2'-Deoxy-5-hydroxymethylcytidine-5'-triphosphate + ADP (R00139, EC 2.7.4.6). Catalysed by nucleoside-diphosphate kinase: 109752075, 109755276, 109745573.
  Deoxycytidine => Deoxyuridine. Deoxycytidine + H2O <=> Deoxyuridine + Ammonia (R02485, EC 3.5.4.5). Catalysed by cytidine deaminase: 109765069.
  Cytidine => CMP. GTP + Cytidine <=> GDP + CMP (R00517, EC 2.7.1.48). Catalysed by uridine kinase: 109734042, 109752101, 109768326, 109766944.
  Cytidine => CMP. dATP + Cytidine <=> dADP + CMP (R01548). Catalysed by uridine kinase: 109734042, 109752101, 109768326, 109766944.
  Cytidine => Uridine. Cytidine + H2O <=> Uridine + Ammonia (R01878, EC 3.5.4.5). Catalysed by cytidine deaminase: 109765069.
  Cytidine => CMP. dGTP + Cytidine <=> dGDP + CMP (R02091). Catalysed by uridine kinase: 109734042, 109752101, 109768326, 109766944.
  Cytidine => CMP. dCTP + Cytidine <=> dCDP + CMP (R02371). Catalysed by uridine kinase: 109734042, 109752101, 109768326, 109766944.
  Cytidine => CMP. dUTP + Cytidine <=> dUDP + CMP (R02372). Catalysed by uridine kinase: 109734042, 109752101, 109768326, 109766944.
  CTP => CDP. CTP + H2O <=> CDP + Orthophosphate (R00569, EC 3.6.1.5). Catalysed by apyrase: 109733038; apyrase: 109746380, 109756907, 109734997, 109735821, 109752413, 109734741, 109762626, 109754172.
  3'-UMP => Uridine. 3'-UMP + H2O <=> Uridine + Orthophosphate (R01877, EC 3.1.3.6). Catalysed by 5'/3'-nucleotidase: 109770846, 109784434.
  3'-CMP => Cytidine. 3'-CMP + H2O <=> Cytidine + Orthophosphate (R02370, EC 3.1.3.6). Catalysed by 5'/3'-nucleotidase: 109770846, 109784434.

[Compounds on the reference map, across all species]
UDP; DNA; RNA; CMP; CTP; L-Glutamine; UTP; Urea; beta-Alanine; UMP; Uracil; CDP; 5-Phospho-alpha-D-ribose 1-diphosphate; Carbamoyl phosphate; Thymine; Thymidine; 3-Oxopropanoate; dCMP; Orotate; Uridine; (S)-Dihydroorotate; dTDP; dTMP; dUMP; Cytosine; Malonate; 5,6-Dihydrouracil; N-Carbamoyl-L-aspartate; dCTP; dTTP; dUTP; Cytidine; Deoxyuridine; 2-Deoxy-D-ribose 1-phosphate; dCDP; Barbiturate; Deoxycytidine; 3',5'-Cyclic CMP; 3-Hydroxypropanoate; Orotidine 5'-phosphate; Pseudouridine 5'-phosphate; (R)-3-Amino-2-methylpropanoate; dUDP; 3'-UMP; Carbamate; Pseudouridine; Methylmalonate; 2',3'-Cyclic CMP; 2',3'-Cyclic UMP; 5-Methylcytosine; 3-Ureidopropionate; 5-Hydroxymethyldeoxycytidylate; 5-Methylbarbiturate; 3'-CMP; P1,P4-Bis(5'-uridyl) tetraphosphate; 2'-Deoxy-5-hydroxymethylcytidine-5'-diphosphate; 2'-Deoxy-5-hydroxymethylcytidine-5'-triphosphate; 3-Oxo-3-ureidopropanoate; (Z)-3-Ureidoacrylate peracid; (Z)-3-Peroxyaminoacrylate; Aminoacrylate; Ureidoacrylate; 3-Oxo-3-ureidoisobutyrate; (R)-5,6-Dihydrothymine; (R)-3-Ureidoisobutyrate; 3',5'-Cyclic UMP

[Modules complete in this genome]
  Pyrimidine degradation, uracil => beta-alanine, thymine => 3-aminoisobutanoate (M00046)
  Pyrimidine ribonucleotide biosynthesis, UMP => UDP/UTP,CDP/CTP (M00052)
  Deoxyribonucleotide biosynthesis, ADP/GDP/CDP/UDP => dATP/dGTP/dCTP/dUTP (M00053)
  Pyrimidine deoxyribonucleotide biosynthesis, UDP => dTTP (M00938)

[Related pathways]
  Pentose phosphate pathway; Arginine biosynthesis; Alanine, aspartate and glutamate metabolism; Valine, leucine and isoleucine degradation; beta-Alanine metabolism
